Clusters of the STRING functional association network
Organism: Dinothrombium tinctorium
Each line gives the genes, then the name.

B4U79_06376 (WD repeat-containing protein 26-like protein); B4U79_02691 (C20orf11-like protein); B4U79_05654 (Armadillo repeat-containing protein 8-like protein); B4U79_14297 (Ran-binding protein 9-like protein); B4U79_15811 (Glucose-induced degradation protein 4-like protein) -> GID complex, and CRA domain
B4U79_07617 (Protein YIF1B-A-like protein); B4U79_01521 (Integral membrane protein-like protein); B4U79_00365 (PRA1 family protein); B4U79_05667 (Protein YIPF); B4U79_07872 (Golgi apparatus membrane protein TVP23 homolog); B4U79_02152 (Protein YIPF) -> Mixed, incl. Yip1 domain, and Protein Yip1/4-like
B4U79_00007 (Golgi-associated plant pathogenesis-related protein 1-like protein); B4U79_11576 (Uncharacterized protein); B4U79_06430 (Glyco_hydro_19_cat domain-containing protein); B4U79_11608 (Repressed by EFG1 protein 1-like isoform X2); B4U79_07131 (Vespid v5 venom allergen-like protein); B4U79_05446 (SCP domain-containing protein); B4U79_13964 (Glyco_hydro_19_cat domain-containing protein); B4U79_05864 (SCP domain-containing protein); B4U79_17077 (Vespid v5 venom allergen-like protein); B4U79_13865 (Vespid v5 venom allergen-like protein); B4U79_09962 (Vespid v5 venom allergen-like protein); B4U79_09223 (SCP domain-containing protein); B4U79_02268 (Uncharacterized protein); B4U79_01917 (Lysozyme-like domain-containing protein); B4U79_00425 (SCP domain-containing protein); B4U79_07495 (SCP domain-containing protein); B4U79_18140 (PR-1 protein-like protein); B4U79_02455 (Glyco_hydro_19_cat domain-containing protein); B4U79_14523 (SCP domain-containing protein); B4U79_06478 (Glyco_hydro_19_cat domain-containing protein); B4U79_04918 (Vespid v5 venom allergen-like protein) -> CAP domain, and Chitinase activity
B4U79_00007 (Golgi-associated plant pathogenesis-related protein 1-like protein); B4U79_11576 (Uncharacterized protein); B4U79_11608 (Repressed by EFG1 protein 1-like isoform X2); B4U79_05446 (SCP domain-containing protein); B4U79_05864 (SCP domain-containing protein); B4U79_09962 (Vespid v5 venom allergen-like protein); B4U79_09223 (SCP domain-containing protein); B4U79_00425 (SCP domain-containing protein); B4U79_07495 (SCP domain-containing protein); B4U79_18140 (PR-1 protein-like protein); B4U79_14523 (SCP domain-containing protein) -> SCP / Tpx-1 / Ag5 / PR-1 / Sc7 family of extracellular domains.
B4U79_11608 (Repressed by EFG1 protein 1-like isoform X2); B4U79_05446 (SCP domain-containing protein); B4U79_09962 (Vespid v5 venom allergen-like protein); B4U79_09223 (SCP domain-containing protein); B4U79_14523 (SCP domain-containing protein) -> SCP / Tpx-1 / Ag5 / PR-1 / Sc7 family of extracellular domains.
B4U79_10754 (Tubulin polyglutamylase TTLL4-like protein); B4U79_15105 (Uncharacterized protein); B4U79_00464 (Short spindle protein 4-like protein); B4U79_09474 (Tubulin polyglutamylase TTLL4-like protein); B4U79_12288 (AMME syndrome candidate 1-like protein); B4U79_04612 (Alpha-tubulin N-acetyltransferase-like isoform X2); B4U79_00873 (Macoilin-1-like protein); B4U79_13703 (Protein FAM179B-like protein); B4U79_04008 (WD repeat-containing protein 47-like protein); B4U79_08266 (Outer dense fiber protein 3-like protein); B4U79_04007 (WD repeat-containing protein 47-like protein); B4U79_12930 (Macoilin-1-like protein); B4U79_03678 (Protein MEMO1-like protein); B4U79_16296 (Protein FAM179B-like protein); B4U79_13118 (Transmembrane protein 8A-like protein); B4U79_01644 (RRM domain-containing protein); B4U79_07762 (Cytosolic carboxypeptidase 1-like isoform X1); B4U79_15494 (Cysteine-rich with EGF-like domain protein 2); B4U79_13554 (Calmodulin-regulated spectrin-associated protein 2-like protein) -> Mixed, incl. Carboxyterminal post-translational modifications of tubulin, and Macoilin
B4U79_10754 (Tubulin polyglutamylase TTLL4-like protein); B4U79_15105 (Uncharacterized protein); B4U79_09474 (Tubulin polyglutamylase TTLL4-like protein); B4U79_04612 (Alpha-tubulin N-acetyltransferase-like isoform X2); B4U79_13703 (Protein FAM179B-like protein); B4U79_08266 (Outer dense fiber protein 3-like protein); B4U79_16296 (Protein FAM179B-like protein); B4U79_13118 (Transmembrane protein 8A-like protein); B4U79_07762 (Cytosolic carboxypeptidase 1-like isoform X1); B4U79_15494 (Cysteine-rich with EGF-like domain protein 2) -> Mixed, incl. Carboxyterminal post-translational modifications of tubulin, and Mitotic spindle assembly
B4U79_10754 (Tubulin polyglutamylase TTLL4-like protein); B4U79_09474 (Tubulin polyglutamylase TTLL4-like protein); B4U79_04612 (Alpha-tubulin N-acetyltransferase-like isoform X2); B4U79_13118 (Transmembrane protein 8A-like protein); B4U79_07762 (Cytosolic carboxypeptidase 1-like isoform X1) -> Carboxyterminal post-translational modifications of tubulin, and Alpha-tubulin acetylation
B4U79_12288 (AMME syndrome candidate 1-like protein); B4U79_00873 (Macoilin-1-like protein); B4U79_12930 (Macoilin-1-like protein); B4U79_03678 (Protein MEMO1-like protein); B4U79_01644 (RRM domain-containing protein) -> Macoilin, and Degradation of aromatic compounds
B4U79_11117 (BTB/POZ domain-containing protein KCTD5-like protein); B4U79_15922 (Protease-associated domain-containing protein 1-like protein); B4U79_04917 (Paired mesoderm homeobox protein 2A-like protein); B4U79_01261 (BTB/POZ domain-containing protein 7-like protein); B4U79_13320 (Protein Daple-like protein); B4U79_08258 (BTB/POZ domain-containing adapter for CUL3-mediated RhoA degradation p); B4U79_02262 (BTB/POZ domain-containing protein 10-like protein); B4U79_00315 (Transcription factor AP-2-epsilon-like protein); B4U79_11585 (Hepatocyte nuclear factor 4-gamma-like protein); B4U79_00316 (Transcription factor AP-2-beta-like protein); B4U79_08933 (Protein Daple-like protein); B4U79_07511 (Zinc finger protein basonuclin-2-like protein); B4U79_16799 (BTB domain-containing protein); B4U79_06410 (Protein prune 2-like isoform X2); B4U79_05702 (Homeobox-containing protein 1-like protein); B4U79_19246 (Homeobox domain-containing protein-like protein); B4U79_04460 (Homeobox-containing protein 1-like protein); B4U79_04201 (Intestine-specific homeobox-like protein); B4U79_14874 (Homeobox-containing protein 1-like protein); B4U79_09725 (Nephrin-like protein); B4U79_04614 (BTB domain-containing protein); B4U79_10648 (ONECUT DNA binding-like protein); B4U79_02685 (BTB/POZ domain-containing protein KCTD12-like protein); B4U79_10112 (Homeobox protein cut-like); B4U79_07457 (BTB domain-containing protein) -> Mixed, incl. Homeobox-containing protein 1, and Potassium channel tetramerisation-type BTB domain
B4U79_11117 (BTB/POZ domain-containing protein KCTD5-like protein); B4U79_04917 (Paired mesoderm homeobox protein 2A-like protein); B4U79_08258 (BTB/POZ domain-containing adapter for CUL3-mediated RhoA degradation p); B4U79_02262 (BTB/POZ domain-containing protein 10-like protein); B4U79_00315 (Transcription factor AP-2-epsilon-like protein); B4U79_11585 (Hepatocyte nuclear factor 4-gamma-like protein); B4U79_00316 (Transcription factor AP-2-beta-like protein); B4U79_07511 (Zinc finger protein basonuclin-2-like protein); B4U79_16799 (BTB domain-containing protein); B4U79_05702 (Homeobox-containing protein 1-like protein); B4U79_19246 (Homeobox domain-containing protein-like protein); B4U79_04460 (Homeobox-containing protein 1-like protein); B4U79_04201 (Intestine-specific homeobox-like protein); B4U79_14874 (Homeobox-containing protein 1-like protein); B4U79_09725 (Nephrin-like protein); B4U79_04614 (BTB domain-containing protein); B4U79_10648 (ONECUT DNA binding-like protein); B4U79_02685 (BTB/POZ domain-containing protein KCTD12-like protein); B4U79_10112 (Homeobox protein cut-like); B4U79_07457 (BTB domain-containing protein) -> Mixed, incl. Homeobox-containing protein 1, and Potassium channel tetramerisation-type BTB domain
B4U79_04917 (Paired mesoderm homeobox protein 2A-like protein); B4U79_11585 (Hepatocyte nuclear factor 4-gamma-like protein); B4U79_07511 (Zinc finger protein basonuclin-2-like protein); B4U79_05702 (Homeobox-containing protein 1-like protein); B4U79_19246 (Homeobox domain-containing protein-like protein); B4U79_04460 (Homeobox-containing protein 1-like protein); B4U79_04201 (Intestine-specific homeobox-like protein); B4U79_14874 (Homeobox-containing protein 1-like protein); B4U79_09725 (Nephrin-like protein); B4U79_10648 (ONECUT DNA binding-like protein); B4U79_10112 (Homeobox protein cut-like) -> Mixed, incl. Homeobox-containing protein 1, and CUT domain
B4U79_11585 (Hepatocyte nuclear factor 4-gamma-like protein); B4U79_05702 (Homeobox-containing protein 1-like protein); B4U79_19246 (Homeobox domain-containing protein-like protein); B4U79_04460 (Homeobox-containing protein 1-like protein); B4U79_14874 (Homeobox-containing protein 1-like protein) -> Homeobox-containing protein 1
B4U79_11117 (BTB/POZ domain-containing protein KCTD5-like protein); B4U79_08258 (BTB/POZ domain-containing adapter for CUL3-mediated RhoA degradation p); B4U79_02262 (BTB/POZ domain-containing protein 10-like protein); B4U79_00315 (Transcription factor AP-2-epsilon-like protein); B4U79_00316 (Transcription factor AP-2-beta-like protein); B4U79_04614 (BTB domain-containing protein); B4U79_02685 (BTB/POZ domain-containing protein KCTD12-like protein); B4U79_07457 (BTB domain-containing protein) -> Positive regulation of G protein-coupled receptor signaling pathway, and Potassium channel tetramerisation-type BTB domain
B4U79_14704 (Protein spire 1-like protein); B4U79_05502 (Protein espinas-like protein); B4U79_07547 (KIND domain-containing protein); B4U79_12965 (Uncharacterized protein); B4U79_01591 (Protein spire 1-like protein); B4U79_04559 (Uncharacterized protein); B4U79_14534 (Ankyrin repeat domain-containing protein 6-like protein); B4U79_05503 (LIM domain-containing protein-like protein); B4U79_04685 (LIM and calponiny domains-containing protein 1-like protein); B4U79_06527 (Protein prickle-like protein); B4U79_14705 (Uncharacterized protein); B4U79_06999 (Protein espinas-like protein); B4U79_15962 (Vang-like protein 2); B4U79_15903 (Actin-binding LIM protein 2-like protein); B4U79_05368 (Segment polarity protein dishevelled-like protein DVL-3); B4U79_12433 (Ankyrin repeat domain-containing protein 6-like protein); B4U79_04106 (Protein cappuccino-like protein) -> Mixed, incl. Protein Spire, and Prickle/Espinas/Testin
B4U79_15922 (Protease-associated domain-containing protein 1-like protein); B4U79_01261 (BTB/POZ domain-containing protein 7-like protein); B4U79_13320 (Protein Daple-like protein); B4U79_08933 (Protein Daple-like protein); B4U79_06410 (Protein prune 2-like isoform X2) -> HOOK, N-terminal, and Muscle cell fate determination
B4U79_01601 (Transmembrane protein 45B-like protein); B4U79_07668 (Uncharacterized protein); B4U79_11940 (Uncharacterized protein); B4U79_01856 (PROTEIN E3 ubiquitin-protein ligase UNKL-like protein); B4U79_04843 (C2 domain-containing protein); B4U79_16233 (Cap-specific mRNA (Nucleoside-2'-O-)-methyltransferase 2-like isoform ); B4U79_08640 (Protein FAM192A-like isoform X2); B4U79_01012 (Protein tweety homolog); B4U79_17254 (WD repeat-containing protein 89-like protein); B4U79_00859 (Ribonuclease H2 subunit C-like protein); B4U79_00227 (UPF0631 protein-like protein); B4U79_03086 (Copine-8-like isoform X2); B4U79_06632 (Uncharacterized protein); B4U79_01809 (Olfactory receptor 2T34-like protein); B4U79_03575 (Transmembrane protein 45B-like protein); B4U79_05936 (DUF423 domain containing protein-like protein); B4U79_07789 (PI-PLC X domain-containing protein 3-like protein); B4U79_17813 (Putative RNA-binding protein CG14230-like protein); B4U79_15300 (Putative Golgi pH regulator C-like protein); B4U79_03350 (Calmodulin-binding transcription activator-like protein); B4U79_11208 (Acylphosphatase-1-like protein); B4U79_14740 (Protein kinase domain-containing protein); B4U79_14815 (Transmembrane protein 45B-like protein); B4U79_05359 (Nose resistant to fluoxetine protein 6-like protein); B4U79_01939 (Transmembrane protein 39A-A-like protein) -> Mixed, incl. Transmembrane protein 45, and Protein of unknown function DUF4615
B4U79_01601 (Transmembrane protein 45B-like protein); B4U79_04843 (C2 domain-containing protein); B4U79_16233 (Cap-specific mRNA (Nucleoside-2'-O-)-methyltransferase 2-like isoform ); B4U79_08640 (Protein FAM192A-like isoform X2); B4U79_17254 (WD repeat-containing protein 89-like protein); B4U79_00859 (Ribonuclease H2 subunit C-like protein); B4U79_00227 (UPF0631 protein-like protein); B4U79_03086 (Copine-8-like isoform X2); B4U79_03575 (Transmembrane protein 45B-like protein); B4U79_05936 (DUF423 domain containing protein-like protein); B4U79_07789 (PI-PLC X domain-containing protein 3-like protein); B4U79_17813 (Putative RNA-binding protein CG14230-like protein); B4U79_03350 (Calmodulin-binding transcription activator-like protein); B4U79_11208 (Acylphosphatase-1-like protein); B4U79_14740 (Protein kinase domain-containing protein); B4U79_14815 (Transmembrane protein 45B-like protein) -> Mixed, incl. Transmembrane protein 45, and Copine, C-terminal
B4U79_04843 (C2 domain-containing protein); B4U79_16233 (Cap-specific mRNA (Nucleoside-2'-O-)-methyltransferase 2-like isoform ); B4U79_08640 (Protein FAM192A-like isoform X2); B4U79_17254 (WD repeat-containing protein 89-like protein); B4U79_00859 (Ribonuclease H2 subunit C-like protein); B4U79_00227 (UPF0631 protein-like protein); B4U79_03086 (Copine-8-like isoform X2); B4U79_05936 (DUF423 domain containing protein-like protein); B4U79_17813 (Putative RNA-binding protein CG14230-like protein); B4U79_03350 (Calmodulin-binding transcription activator-like protein); B4U79_11208 (Acylphosphatase-1-like protein) -> Mixed, incl. Copine, C-terminal, and Cap mRNA methylation
B4U79_04843 (C2 domain-containing protein); B4U79_16233 (Cap-specific mRNA (Nucleoside-2'-O-)-methyltransferase 2-like isoform ); B4U79_08640 (Protein FAM192A-like isoform X2); B4U79_00227 (UPF0631 protein-like protein); B4U79_03350 (Calmodulin-binding transcription activator-like protein) -> Mixed, incl. Cap mRNA methylation, and Copine, C-terminal
B4U79_05502 (Protein espinas-like protein); B4U79_12965 (Uncharacterized protein); B4U79_14534 (Ankyrin repeat domain-containing protein 6-like protein); B4U79_05503 (LIM domain-containing protein-like protein); B4U79_04685 (LIM and calponiny domains-containing protein 1-like protein); B4U79_06527 (Protein prickle-like protein); B4U79_06999 (Protein espinas-like protein); B4U79_15962 (Vang-like protein 2); B4U79_15903 (Actin-binding LIM protein 2-like protein); B4U79_05368 (Segment polarity protein dishevelled-like protein DVL-3); B4U79_12433 (Ankyrin repeat domain-containing protein 6-like protein) -> Mixed, incl. Prickle/Espinas/Testin, and Positive regulation of axon guidance
B4U79_01601 (Transmembrane protein 45B-like protein); B4U79_03575 (Transmembrane protein 45B-like protein); B4U79_07789 (PI-PLC X domain-containing protein 3-like protein); B4U79_14740 (Protein kinase domain-containing protein); B4U79_14815 (Transmembrane protein 45B-like protein) -> Transmembrane protein 45, and Phosphatidylinositol-specific phospholipase C, X domain
B4U79_07668 (Uncharacterized protein); B4U79_01856 (PROTEIN E3 ubiquitin-protein ligase UNKL-like protein); B4U79_01012 (Protein tweety homolog); B4U79_06632 (Uncharacterized protein); B4U79_15300 (Putative Golgi pH regulator C-like protein); B4U79_05359 (Nose resistant to fluoxetine protein 6-like protein); B4U79_01939 (Transmembrane protein 39A-A-like protein) -> Mixed, incl. Protein of unknown function DUF4615, and Golgi cisterna membrane
B4U79_12965 (Uncharacterized protein); B4U79_06527 (Protein prickle-like protein); B4U79_15962 (Vang-like protein 2); B4U79_05368 (Segment polarity protein dishevelled-like protein DVL-3); B4U79_12433 (Ankyrin repeat domain-containing protein 6-like protein) -> Positive regulation of axon guidance, and Prickle/Espinas/Testin
B4U79_02282 (Carnitine-acylcarnitine carrier protein-like protein); B4U79_03106 (Congested-like trachea protein isoform X2); B4U79_04213 (Mitochondrial pyruvate carrier); B4U79_00555 (Mitochondrial saccharopine dehydrogenase-like oxidoreductase); B4U79_13169 (Saccharopine dehydrogenase-like oxidoreductase isoform X2); B4U79_09552 (Carnitine-acylcarnitine carrier protein-like protein); B4U79_04414 (Mitochondrial carnitine/acylcarnitine carrier protein-like protein); B4U79_02890 (Uncharacterized protein); B4U79_08761 (Sacchrp_dh_NADP domain-containing protein); B4U79_09786 (Carn_acyltransf domain-containing protein); B4U79_12495 (Carnitine O-acetyltransferase-like protein) -> Carnitine transport, and O-acetyltransferase activity
B4U79_03106 (Congested-like trachea protein isoform X2); B4U79_09552 (Carnitine-acylcarnitine carrier protein-like protein); B4U79_04414 (Mitochondrial carnitine/acylcarnitine carrier protein-like protein); B4U79_02890 (Uncharacterized protein); B4U79_09786 (Carn_acyltransf domain-containing protein); B4U79_12495 (Carnitine O-acetyltransferase-like protein) -> Carnitine transport, and O-acetyltransferase activity
B4U79_14225 (Hemocyte protein-glutamine gamma-glutamyltransferase-like protein); B4U79_00612 (Hemocyte protein-glutamine gamma-glutamyltransferase-like protein); B4U79_16672 (RWD domain-containing protein 2A-like protein); B4U79_01101 (Annulin-like protein); B4U79_11465 (Uncharacterized protein); B4U79_17013 (Enteropeptidase-like protein); B4U79_16904 (Protein-glutamine gamma-glutamyltransferase E-like protein); B4U79_17698 (Annulin-like protein); B4U79_14728 (Tigger transposable element-derived protein 4-like protein); B4U79_16982 (Protein-glutamine gamma-glutamyltransferase E-like protein); B4U79_06001 (Annulin-like protein); B4U79_05635 (Hemocyte protein-glutamine gamma-glutamyltransferase-like protein); B4U79_17342 (Hemocyte protein-glutamine gamma-glutamyltransferase-like isoform X1); B4U79_16324 (Tigger transposable element-derived protein 4-like protein); B4U79_17307 (Hemocyte protein-glutamine gamma-glutamyltransferase-like protein); B4U79_14229 (Annulin-like protein); B4U79_06651 (Sodium bicarbonate transporter-like protein 11); B4U79_16884 (Protein-glutamine gamma-glutamyltransferase K-like protein); B4U79_05031 (Hemocyte protein-glutamine gamma-glutamyltransferase-like isoform X3); B4U79_03941 (Hemocyte protein-glutamine gamma-glutamyltransferase-like isoform X3); B4U79_11096 (Anion exchange protein-like protein); B4U79_06272 (Hemocyte protein-glutamine gamma-glutamyltransferase-like protein); B4U79_17701 (Annulin-like protein); B4U79_05513 (Sodium bicarbonate transporter-like protein 11); B4U79_17425 (Hemocyte protein-glutamine gamma-glutamyltransferase-like protein); B4U79_07842 (Rh-related protein-like protein); B4U79_04397 (Hemocyte protein-glutamine gamma-glutamyltransferase-like protein); B4U79_17517 (Zinc finger MYND domain-containing protein 11-like protein); B4U79_04263 (Uncharacterized protein); B4U79_06804 (Rh-related protein-like protein); B4U79_08780 (Pogo transposable element with KRAB domain-like protein); B4U79_17137 (Annulin-like protein); B4U79_17109 (Annulin-like protein); B4U79_05855 (Major centromere autoantigen B-like protein); B4U79_17009 (TGc domain-containing protein); B4U79_14267 (Pogo transposable element with KRAB domain-like protein); B4U79_14980 (Tigger transposable element-derived protein 4-like protein); B4U79_16261 (Pogo transposable element with KRAB domain-like protein); B4U79_16670 (Protein kinase C-binding protein 1-like isoform 2); B4U79_16409 (Annulin-like protein); B4U79_04537 (Hemocyte protein-glutamine gamma-glutamyltransferase-like protein); B4U79_16387 (Protein-glutamine gamma-glutamyltransferase 4-like protein); B4U79_03712 (Protein-glutamine gamma-glutamyltransferase 4-like protein); B4U79_03805 (Protein-glutamine gamma-glutamyltransferase 4-like protein); B4U79_01055 (Protein-glutamine gamma-glutamyltransferase K-like protein); B4U79_09033 (Sodium bicarbonate transporter-like protein 11); B4U79_17417 (Pogo transposable element with KRAB domain-like protein); B4U79_04854 (Hemocyte protein-glutamine gamma-glutamyltransferase-like protein); B4U79_04853 (Hemocyte protein-glutamine gamma-glutamyltransferase-like protein); B4U79_05447 (Hemocyte protein-glutamine gamma-glutamyltransferase-like protein); B4U79_15501 (Hemocyte protein-glutamine gamma-glutamyltransferase-like protein); B4U79_16847 (HTH CENPB-type domain-containing protein); B4U79_17859 (Rh-related protein-like protein) -> Transglutaminase-like superfamily, and SUMO is transferred from E1 to E2 (UBE2I, UBC9)
B4U79_14225 (Hemocyte protein-glutamine gamma-glutamyltransferase-like protein); B4U79_00612 (Hemocyte protein-glutamine gamma-glutamyltransferase-like protein); B4U79_16672 (RWD domain-containing protein 2A-like protein); B4U79_01101 (Annulin-like protein); B4U79_11465 (Uncharacterized protein); B4U79_17013 (Enteropeptidase-like protein); B4U79_16904 (Protein-glutamine gamma-glutamyltransferase E-like protein); B4U79_17698 (Annulin-like protein); B4U79_16982 (Protein-glutamine gamma-glutamyltransferase E-like protein); B4U79_06001 (Annulin-like protein); B4U79_05635 (Hemocyte protein-glutamine gamma-glutamyltransferase-like protein); B4U79_17342 (Hemocyte protein-glutamine gamma-glutamyltransferase-like isoform X1); B4U79_17307 (Hemocyte protein-glutamine gamma-glutamyltransferase-like protein); B4U79_14229 (Annulin-like protein); B4U79_06651 (Sodium bicarbonate transporter-like protein 11); B4U79_16884 (Protein-glutamine gamma-glutamyltransferase K-like protein); B4U79_05031 (Hemocyte protein-glutamine gamma-glutamyltransferase-like isoform X3); B4U79_03941 (Hemocyte protein-glutamine gamma-glutamyltransferase-like isoform X3); B4U79_11096 (Anion exchange protein-like protein); B4U79_06272 (Hemocyte protein-glutamine gamma-glutamyltransferase-like protein); B4U79_17701 (Annulin-like protein); B4U79_05513 (Sodium bicarbonate transporter-like protein 11); B4U79_17425 (Hemocyte protein-glutamine gamma-glutamyltransferase-like protein); B4U79_07842 (Rh-related protein-like protein); B4U79_04397 (Hemocyte protein-glutamine gamma-glutamyltransferase-like protein); B4U79_17517 (Zinc finger MYND domain-containing protein 11-like protein); B4U79_04263 (Uncharacterized protein); B4U79_06804 (Rh-related protein-like protein); B4U79_08780 (Pogo transposable element with KRAB domain-like protein); B4U79_17137 (Annulin-like protein); B4U79_17109 (Annulin-like protein); B4U79_17009 (TGc domain-containing protein); B4U79_14267 (Pogo transposable element with KRAB domain-like protein); B4U79_14980 (Tigger transposable element-derived protein 4-like protein); B4U79_16670 (Protein kinase C-binding protein 1-like isoform 2); B4U79_16409 (Annulin-like protein); B4U79_04537 (Hemocyte protein-glutamine gamma-glutamyltransferase-like protein); B4U79_16387 (Protein-glutamine gamma-glutamyltransferase 4-like protein); B4U79_03712 (Protein-glutamine gamma-glutamyltransferase 4-like protein); B4U79_03805 (Protein-glutamine gamma-glutamyltransferase 4-like protein); B4U79_01055 (Protein-glutamine gamma-glutamyltransferase K-like protein); B4U79_09033 (Sodium bicarbonate transporter-like protein 11); B4U79_04854 (Hemocyte protein-glutamine gamma-glutamyltransferase-like protein); B4U79_04853 (Hemocyte protein-glutamine gamma-glutamyltransferase-like protein); B4U79_05447 (Hemocyte protein-glutamine gamma-glutamyltransferase-like protein); B4U79_15501 (Hemocyte protein-glutamine gamma-glutamyltransferase-like protein); B4U79_17859 (Rh-related protein-like protein) -> Transglutaminase-like superfamily, and Borate transport
B4U79_14225 (Hemocyte protein-glutamine gamma-glutamyltransferase-like protein); B4U79_00612 (Hemocyte protein-glutamine gamma-glutamyltransferase-like protein); B4U79_16672 (RWD domain-containing protein 2A-like protein); B4U79_01101 (Annulin-like protein); B4U79_17013 (Enteropeptidase-like protein); B4U79_16904 (Protein-glutamine gamma-glutamyltransferase E-like protein); B4U79_17698 (Annulin-like protein); B4U79_16982 (Protein-glutamine gamma-glutamyltransferase E-like protein); B4U79_06001 (Annulin-like protein); B4U79_05635 (Hemocyte protein-glutamine gamma-glutamyltransferase-like protein); B4U79_17342 (Hemocyte protein-glutamine gamma-glutamyltransferase-like isoform X1); B4U79_17307 (Hemocyte protein-glutamine gamma-glutamyltransferase-like protein); B4U79_14229 (Annulin-like protein); B4U79_06651 (Sodium bicarbonate transporter-like protein 11); B4U79_16884 (Protein-glutamine gamma-glutamyltransferase K-like protein); B4U79_05031 (Hemocyte protein-glutamine gamma-glutamyltransferase-like isoform X3); B4U79_03941 (Hemocyte protein-glutamine gamma-glutamyltransferase-like isoform X3); B4U79_11096 (Anion exchange protein-like protein); B4U79_06272 (Hemocyte protein-glutamine gamma-glutamyltransferase-like protein); B4U79_17701 (Annulin-like protein); B4U79_05513 (Sodium bicarbonate transporter-like protein 11); B4U79_17425 (Hemocyte protein-glutamine gamma-glutamyltransferase-like protein); B4U79_07842 (Rh-related protein-like protein); B4U79_04397 (Hemocyte protein-glutamine gamma-glutamyltransferase-like protein); B4U79_17517 (Zinc finger MYND domain-containing protein 11-like protein); B4U79_04263 (Uncharacterized protein); B4U79_06804 (Rh-related protein-like protein); B4U79_17137 (Annulin-like protein); B4U79_17109 (Annulin-like protein); B4U79_17009 (TGc domain-containing protein); B4U79_14980 (Tigger transposable element-derived protein 4-like protein); B4U79_16670 (Protein kinase C-binding protein 1-like isoform 2); B4U79_04537 (Hemocyte protein-glutamine gamma-glutamyltransferase-like protein); B4U79_16387 (Protein-glutamine gamma-glutamyltransferase 4-like protein); B4U79_03805 (Protein-glutamine gamma-glutamyltransferase 4-like protein); B4U79_01055 (Protein-glutamine gamma-glutamyltransferase K-like protein); B4U79_09033 (Sodium bicarbonate transporter-like protein 11); B4U79_04854 (Hemocyte protein-glutamine gamma-glutamyltransferase-like protein); B4U79_04853 (Hemocyte protein-glutamine gamma-glutamyltransferase-like protein); B4U79_05447 (Hemocyte protein-glutamine gamma-glutamyltransferase-like protein); B4U79_15501 (Hemocyte protein-glutamine gamma-glutamyltransferase-like protein); B4U79_17859 (Rh-related protein-like protein) -> Transglutaminase-like superfamily, and Borate transport
